Organism: Candidatus Sulfurimonas marisnigri. Proteins placed by automatic annotation (unreviewed entries).

Sub-pathway: protoheme from protoporphyrin-IX
Step 1 of 1: protoporphyrin ferrochelatase (EC 4.98.1.1); coproporphyrin ferrochelatase (EC 4.99.1.9). Genes: hemH (HUE87_05495, A0A7S7RRL0)
  heme b + 2 H(+) = protoporphyrin IX + Fe(2+) [RHEA:22584]
  Fe-coproporphyrin III + 2 H(+) = coproporphyrin III + Fe(2+) [RHEA:49572]

Pathway: protoheme biosynthesis (porphyrin-containing compound metabolism) in Candidatus Sulfurimonas marisnigri.
